Vesicle trafficking > post-Golgi trafficking > vesicle tethering > Golgin-mediated tethering > golgin (GC3/GC4)
Quercus lobata, MapMan bin assignment (PLAZA 5.0)

Identifier: 22.3.4.10.5
Parent bin: Vesicle trafficking > post-Golgi trafficking > vesicle tethering > Golgin-mediated tethering

Genes assigned to this bin (2):
- LOC115986609 (golgin candidate 4-like)
- LOC115974065 (golgin candidate 3-like)
